Organism: Trifolium pratense
Source: MapMan bin assignment (PLAZA 5.0)

Ribulose-1,5-bisphosphat carboxylase/oxygenase (RuBisCo) activity (26):
TPR.G10266, TPR.G10724, TPR.G12514, TPR.G12985, TPR.G13090, TPR.G14424, TPR.G15587, TPR.G15829, TPR.G16530, TPR.G17350, TPR.G20784, TPR.G20989, TPR.G2660, TPR.G28502, TPR.G29760, TPR.G30124, TPR.G3106, TPR.G32455, TPR.G32462, TPR.G34023, TPR.G38598, TPR.G39263, TPR.G40756, TPR.G40847, TPR.G5628,
TPR.G6168

Phosphoribulokinase (1):
TPR.G9091

NADPH-dependent malate dehydrogenase (1):
TPR.G37770

Phosphoglycerate kinase (1):
TPR.G33825

Glyceraldehyde 3-phosphate dehydrogenase (2):
TPR.G38181, TPR.G20656

Triosephosphate isomerase (1):
TPR.G32799

Fructose 1,6-bisphosphate aldolase (2):
TPR.G16228, TPR.G4846

Fructose-1,6-bisphosphatase (1):
TPR.G34873

Transketolase (2):
TPR.G10408 TPR.G31327

Sedoheptulose-1,7-bisphosphatase (1):
TPR.G29802

Ribose 5-phosphate isomerase (1):
TPR.G6999

MapMan bin: Photosynthesis > calvin cycle
Identifier: 1.2
Parent bin: Photosynthesis
Child terms with annotated genes: Photosynthesis > calvin cycle > ribulose-1,5-bisphosphat carboxylase/oxygenase (RuBisCo) activity (26); Photosynthesis > calvin cycle > phosphoribulokinase (1); Photosynthesis > calvin cycle > NADPH-dependent malate dehydrogenase (1); Photosynthesis > calvin cycle > phosphoglycerate kinase (1); Photosynthesis > calvin cycle > glyceraldehyde 3-phosphate dehydrogenase (2); Photosynthesis > calvin cycle > triosephosphate isomerase (1); Photosynthesis > calvin cycle > fructose 1,6-bisphosphate aldolase (2); Photosynthesis > calvin cycle > fructose-1,6-bisphosphatase (1); Photosynthesis > calvin cycle > transketolase (2); Photosynthesis > calvin cycle > sedoheptulose-1,7-bisphosphatase (1); Photosynthesis > calvin cycle > ribose 5-phosphate isomerase (1)
